Trehalose biosynthesis in Stutzerimonas stutzeri ATCC 17588 = LMG 11199

Class: Glycan biosynthesis. Proteins placed by automatic annotation (unreviewed entries).

Member: alpha,alpha-trehalose-phosphate synthase (UDP-forming) (EC 2.4.1.15). Genes: PSTAB_3283 (F8HAX5)
  D-glucose 6-phosphate + UDP-alpha-D-glucose = alpha,alpha-trehalose 6-phosphate + UDP + H(+) [RHEA:18889]
Member: trehalose-phosphatase (EC 3.1.3.12). Genes: PSTAB_3284 (F8HAX6)
  alpha,alpha-trehalose 6-phosphate + H2O = alpha,alpha-trehalose + phosphate [RHEA:23420]
Other members. Genes: PSTAB_2026 (F8HAQ7)
